Fructose and mannose metabolism - Thermobifida alba
KEGG pathway talx00051
Organism: Thermobifida alba (Prokaryotes > Bacteria > Actinomycetota > Thermobifida)
Projected from a reference pathway through KEGG orthologs, so not all of it need apply to this organism.
Only part of this genome's gene assignments is listed here.
Class: Metabolism > Carbohydrate metabolism

GDP-Man biosynthesis, Fru-6P => GDP-Man (module M01000, complete in this genome):
1) D-Fructose 6-phosphate <=> D-Mannose 6-phosphate. D-Mannose 6-phosphate <=> D-Fructose 6-phosphate (R00772, EC 5.3.1.8). Catalysed by mannose-6-phosphate isomerase: manA (FOF52_17160).
2) D-Mannose 6-phosphate <=> D-Mannose 1-phosphate (R01818, EC 5.4.2.8). Catalysed by phosphomannomutase: FOF52_12830.
3) D-Mannose 1-phosphate => GDP-mannose. Reaction R00885.

Further reactions:
- D-Fructose => D-Fructose 6-phosphate. ATP + D-Fructose <=> ADP + D-Fructose 6-phosphate (R00760, EC 2.7.1.4). Catalysed by fructokinase: FOF52_01405.
- D-Fructose 6-phosphate => D-Fructose 1,6-bisphosphate. ATP + D-Fructose 6-phosphate <=> ADP + D-Fructose 1,6-bisphosphate (R00756, EC 2.7.1.11). Catalysed by ATP-dependent phosphofructokinase / diphosphate-dependent phosphofructokinase: FOF52_01940.
- D-Fructose 1,6-bisphosphate => D-Fructose 6-phosphate. D-Fructose 1,6-bisphosphate + H2O <=> D-Fructose 6-phosphate + Orthophosphate (R00762, EC 3.1.3.11). Catalysed by fructose-1,6-bisphosphatase II: glpX (FOF52_20110).
- D-Fructose 6-phosphate <=> D-Fructose 1,6-bisphosphate. Diphosphate + D-Fructose 6-phosphate <=> Orthophosphate + D-Fructose 1,6-bisphosphate (R00764, EC 2.7.1.90). Catalysed by ATP-dependent phosphofructokinase / diphosphate-dependent phosphofructokinase: FOF52_01940.
- D-Fructose 1,6-bisphosphate <=> D-Glyceraldehyde 3-phosphate. D-Fructose 1,6-bisphosphate <=> Glycerone phosphate + D-Glyceraldehyde 3-phosphate (R01068, EC 4.1.2.13). Catalysed by fructose-bisphosphate aldolase, class II: fbaA (FOF52_16095).
- D-Fructose 1-phosphate <=> Glycerone phosphate + D-Glyceraldehyde (R02568, EC 4.1.2.13). Catalysed by fructose-bisphosphate aldolase, class II: fbaA.
- D-Fructose 1-phosphate => D-Fructose 1,6-bisphosphate. ATP + D-Fructose 1-phosphate <=> ADP + D-Fructose 1,6-bisphosphate (R13203, EC 2.7.1.56). Catalysed by 1-phosphofructokinase: pfkB (FOF52_21465).
- D-Allose 6-phosphate <=> D-Allulose 6-phosphate (R09030, EC 5.3.1.6). Catalysed by ribose 5-phosphate isomerase B: FOF52_11035.

Modules complete in this genome:
- GDP-Man biosynthesis, Fru-6P => GDP-Man (M01000)
